A KEGG organism pathway
Organism: Kribbella sp. CA-293567 (Prokaryotes > Bacteria > Actinomycetota > Kribbella)
Genes are placed on KEGG's reference pathway by orthology. The organism may not use every step.
Only part of this genome's gene assignments is listed here.

Reactions
L-Tyrosine <=> 3-(4-Hydroxyphenyl)pyruvate. L-Tyrosine + 2-Oxoglutarate <=> 3-(4-Hydroxyphenyl)pyruvate + L-Glutamate (R00734, EC 2.6.1.1, 2.6.1.9). Catalysed by aspartate aminotransferase: OX958_05915; histidinol-phosphate aminotransferase: hisC (OX958_02685), OX958_21490.

This pathway is Novobiocin biosynthesis - Kribbella sp. CA-293567.
KEGG pathway kri00401
Class: Metabolism > Biosynthesis of other secondary metabolites
